Lipid metabolism > sphingolipid biosynthesis > sphingolipid fatty acid 2-hydroxylase (FAH)
Ananas comosus, MapMan bin assignment (PLAZA 5.0)

Identifier: 5.4.11
Parent bin: Lipid metabolism > sphingolipid biosynthesis

Genes assigned to this bin (2):
- Aco008665
- Aco002232
